Leukotriene B4 biosynthesis in Melopsittacus undulatus

Class: Lipid metabolism. Proteins placed by automatic annotation (unreviewed entries).

Member: leukotriene-A4 hydrolase (EC 3.3.2.6). Genes: LOC101869253 (A0A8C6J3M4)
  leukotriene A4 + H2O = leukotriene B4 [RHEA:22324]
